Organism: Triticum aestivum
Source: MapMan bin assignment (PLAZA 5.0)

Genes assigned to this bin (9):
- LOC123045523 (probable serine/threonine protein phosphatase 2A regulatory subunit B''delta)
- LOC123112657 (probable serine/threonine-protein phosphatase 2A regulatory subunit B'' subunit TON2)
- LOC123121281 (probable serine/threonine protein phosphatase 2A regulatory subunit B''delta)
- LOC123127196 (probable serine/threonine protein phosphatase 2A regulatory subunit B''delta)
- LOC123136794 (probable serine/threonine protein phosphatase 2A regulatory subunit B''delta)
- LOC123144283 (probable serine/threonine protein phosphatase 2A regulatory subunit B''delta)
- LOC123180504 (probable serine/threonine-protein phosphatase 2A regulatory subunit B'' subunit TON2)
- LOC123181066 (probable serine/threonine protein phosphatase 2A regulatory subunit B''delta)
- LOC123191212 (probable serine/threonine-protein phosphatase 2A regulatory subunit B'' subunit TON2)

MapMan bin: Protein modification > phosphorylation > protein serine/threonine phosphatase superfamily > PPP Fe-Zn-dependent phosphatase families > PP2A-class  phosphatase complexes > regulatory component B2
Identifier: 18.4.25.1.2.4
Parent bin: Protein modification > phosphorylation > protein serine/threonine phosphatase superfamily > PPP Fe-Zn-dependent phosphatase families > PP2A-class  phosphatase complexes
